Amino Acid Metabolism in Robiginitomaculum antarcticum DSM 21748
Subsystem of EMBL GEMs Robiginitomaculum antarcticum DSM 21748, a genome-scale metabolic model of Robiginitomaculum antarcticum DSM 21748. It holds 5 reactions and 3 genes.
The model file names no subsystems; reactions are grouped by the subsystem or pathway that their identifiers have in BiGG, VMH, KEGG or MetaCyc, so a group may be only a fragment of its pathway.

1. L-alanine dehydrogenase (ALAD_L), EC 1.4.1.1
   L-Alanine + H2O + NAD+ -> H+ + NADH + Ammonium + Pyruvate  (cytosol)
   Genes: WP_017930379.1

2. Carboxyspermidine dehydrogenase (CSPMDDH), EC 1.5.1.43
   L-Aspartate 4-semialdehyde + H+ + NADPH + Putrescine -> H2O + NADP+ + Carboxyspermidine  (cytosol)

3. Carboxynorspermidine decarboxylase (CSPMDDC), EC 4.1.1.96
   H+ + Carboxyspermidine -> CO2 + Spermidine  (cytosol)

4. Ornithine transacetylase (ORNTAC), EC 2.3.1.35
   N2-Acetyl-L-ornithine + L-Glutamate <-> N-Acetyl-L-glutamate + Ornithine  (cytosol)
   Genes: WP_017930245.1 or WP_017932404.1

5. Phosphoserine:homoserine phosphotransferase (STPT1)
   L-Homoserine + O-Phospho-L-serine -> O-Phospho-L-homoserine + L-Serine  (cytosol)